Pathway: Phenazine biosynthesis - Parafrankia sp. EAN1pec
KEGG pathway fre00405
Organism: Parafrankia sp. EAN1pec (Prokaryotes > Bacteria > Actinomycetota > Parafrankia)
Derived from the reference map by orthology, which does not show that the pathway is active here.
Class: Metabolism > Biosynthesis of other secondary metabolites

Reactions
- Chorismate => 2-Amino-2-deoxyisochorismate. 2-Amino-2-deoxyisochorismate + L-Glutamate <=> Chorismate + L-Glutamine (R08956, EC 2.6.1.86). Catalysed by 2-amino-4-deoxychorismate synthase: Franean1_3620, Franean1_3878.
- 2-Amino-2-deoxyisochorismate => (5S,6S)-6-Amino-5-hydroxycyclohexa-1,3-diene-1-carboxylate. 2-Amino-2-deoxyisochorismate + H2O <=> (5S,6S)-6-Amino-5-hydroxycyclohexa-1,3-diene-1-carboxylate + Pyruvate (R11463, EC 3.3.2.15). Catalysed by trans-2,3-dihydro-3-hydroxyanthranilic acid synthase: Franean1_3619.
- 5-Methylphenazine-1-carboxylate => Pyocyanine. 5-Methylphenazine-1-carboxylate + NADH + Oxygen <=> Pyocyanine + NAD+ + CO2 + H2O (R11346, EC 1.14.13.218). Catalysed by 5-methylphenazine-1-carboxylate 1-monooxygenase: Franean1_5376.
- Chorismate => Anthranilate. Chorismate + L-Glutamine <=> Anthranilate + Pyruvate + L-Glutamate (R00986, EC 4.1.3.27). Catalysed by anthranilate synthase component I: Franean1_1928.
- Phenazine-1-carboxylate => 1-Hydroxyphenazine. Phenazine-1-carboxylate + NADH + Oxygen + H+ <=> 1-Hydroxyphenazine + NAD+ + CO2 + H2O (R11578, EC 1.14.13.218). Catalysed by 5-methylphenazine-1-carboxylate 1-monooxygenase: Franean1_5376.
